Organism: Caballeronia ptereochthonis. Proteins placed by automatic annotation (unreviewed entries).

Sub-pathway: phosphatidylglycerol from CDP-diacylglycerol
Step 2 of 2: phosphatidylglycerophosphatase (EC 3.1.3.27). Genes: AWB83_06782 (A0A158EAG1)
  a 1,2-diacyl-sn-glycero-3-phospho-(1'-sn-glycero-3'-phosphate) + H2O = a 1,2-diacyl-sn-glycero-3-phospho-(1'-sn-glycerol) + phosphate [RHEA:33751]

Pathway: phosphatidylglycerol biosynthesis (phospholipid metabolism) in Caballeronia ptereochthonis.
